Glycine cleavage in Cytobacillus gottheilii 1839

Genome GCF_018582665.1 (Bacilli); 5 of 5 orthologous groups present.

- GcvP1, Glycine cleavage system protein P (pyridoxal-binding), N-terminal domain (COG0403; EC 1.4.4.2): J1899_RS14990 (WP_214474963.1, 448 aa)
  N(6)-[(R)-lipoyl]-L-lysyl-[glycine-cleavage complex H protein] + glycine + H(+) = N(6)-[(R)-S(8)-aminomethyldihydrolipoyl]-L-lysyl-[glycine-cleavage complex H protein] + CO2
- GcvP2, Glycine cleavage system protein P (pyridoxal-binding), C-terminal domain (COG1003; EC 1.4.4.2): J1899_RS14985 (WP_214474961.1, 486 aa)
  N(6)-[(R)-lipoyl]-L-lysyl-[glycine-cleavage complex H protein] + glycine + H(+) = N(6)-[(R)-S(8)-aminomethyldihydrolipoyl]-L-lysyl-[glycine-cleavage complex H protein] + CO2
- GcvT, Glycine cleavage system protein T (aminomethyltransferase) (COG0404; EC 2.1.2.10): J1899_RS14995 (WP_214474965.1, 367 aa)
  N(6)-[(R)-S(8)-aminomethyldihydrolipoyl]-L-lysyl-[protein] + (6S)-5,6,7,8-tetrahydrofolate = N(6)-[(R)-dihydrolipoyl]-L-lysyl-[protein] + (6R)-5,10-methylene-5,6,7,8-tetrahydrofolate + NH4(+)
- GcvH, Glycine cleavage system protein H (lipoate-binding) (COG0509): J1899_RS18895 (WP_066442756.1, 127 aa)
- Lpd, Dihydrolipoyl dehydrogenase (COG1249; EC 1.8.1.4): J1899_RS08830 (WP_066447064.1, 469 aa), J1899_RS11705 (WP_214473846.1, 468 aa), J1899_RS14775 (WP_066443814.1, 472 aa), J1899_RS17420 (WP_214475501.1, 458 aa)
  N(6)-[(R)-dihydrolipoyl]-L-lysyl-[protein] + NAD(+) = N(6)-[(R)-lipoyl]-L-lysyl-[protein] + NADH + H(+)
